Glutamine biosynthesis in Pseudomonas aeruginosa PAO1

Genome GCF_000006765.1 (Gammaproteobacteria); 6 of 6 orthologous groups present.

- GdhA, Glutamate dehydrogenase (COG0334; EC 1.4.1.2;EC 1.4.1.4): PA3418 (NP_252108.1, 341 aa), PA4588 (NP_253278.1, 445 aa)
- GlnA, Glutamine synthetase (COG0174; EC 6.3.1.2): PA0296 (NP_248987.1, 458 aa), PA0298 (NP_248989.1, 452 aa), PA1566 (NP_250257.1, 454 aa), PA2040 (NP_250730.1, 458 aa), PA3356 (NP_252046.1, 413 aa), PA5119 (NP_253806.1, 469 aa), PA5508 (NP_254195.1, 443 aa), PA5522 (NP_254209.1, 455 aa)
- GltB1, Glutamate synthase domain 1 (COG0067; EC 1.4.1.13): PA5036 (NP_253723.1, 1481 aa)
- GltB2, Glutamate synthase domain 2 (COG0069; EC 1.4.1.13): PA3602 (NP_252292.1, 536 aa), PA5036 (NP_253723.1, 1481 aa)
- GltB3, Glutamate synthase domain 3 (COG0070; EC 1.4.1.13): PA5036 (NP_253723.1, 1481 aa)
- GltD, NADPH-dependent glutamate synthase small chain (COG0493; EC 1.4.1.13): PA0440 (NP_249131.1, 455 aa), PA3092 (NP_251782.1, 679 aa), PA4814 (NP_253501.1, 681 aa), PA5035 (NP_253722.1, 477 aa)
